Pathway: Monobactam biosynthesis - Diaphorobacter nitroreducens
KEGG pathway dpy00261
Organism: Diaphorobacter nitroreducens (Prokaryotes > Bacteria > Betaproteobacteria > Diaphorobacter)
The steps and any description are KEGG's general ones. This genome's genes are matched to them by orthology.
Class: Metabolism > Biosynthesis of other secondary metabolites

Monobactams are beta-lactam antibiotics containing a monocyclic beta-lactam nucleus, which is structurally different from penicillin and cephalosporin core structures with another fused ring. This diagram shows biosynthesis of nocardicin A, a naturally occurring monobactam, via the pentapeptide formed by condensation of L-4-hydroxyphenylglycine (L-pHPG), L-arginine and L-serine. Other naturally occurring monobactams are also shown but the biosynthetic pathway is not yet fully characterized. Sulfazecin and other 3-aminomonobactamic acid derivatives are derived from serine or threonine, and tabtoxinine-beta-lactam is a phytotoxin. Aztreonam, a synthetic monobactam originally isolated as SQ 26,180 from Chromobacterium violaceum, is the first clinically used monobactam.

## Reactions
* L-4-Hydroxyphenylglycine + L-Arginine + L-Serine => Nocardicin G. 5 ATP + 3 L-4-Hydroxyphenylglycine + L-Arginine + L-Serine + H2O <=> 5 AMP + 5 Diphosphate + Nocardicin G + L-4-Hydroxyphenylglycyl-L-arginine (R10880). Catalysed by MbtH protein: BA022_08930.
* L-Aspartate => 4-Phospho-L-aspartate. ATP + L-Aspartate <=> ADP + 4-Phospho-L-aspartate (R00480, EC 2.7.2.4). Catalysed by aspartate kinase: BA022_02790.
* Sulfate => Adenylyl sulfate. ATP + Sulfate <=> Diphosphate + Adenylyl sulfate (R00529, EC 2.7.7.4). Catalysed by sulfate adenylyltransferase subunit 1: BA022_03580; sulfate adenylyltransferase subunit 2: BA022_03585.
* Pyruvate + L-Aspartate 4-semialdehyde => (2S,4S)-4-Hydroxy-2,3,4,5-tetrahydrodipicolinate. L-Aspartate 4-semialdehyde + Pyruvate <=> (2S,4S)-4-Hydroxy-2,3,4,5-tetrahydrodipicolinate + H2O (R10147, EC 4.3.3.7). Catalysed by 4-hydroxy-tetrahydrodipicolinate synthase: BA022_10165.
* (2S,4S)-4-Hydroxy-2,3,4,5-tetrahydrodipicolinate => 2,3,4,5-Tetrahydrodipicolinate. 2,3,4,5-Tetrahydrodipicolinate + NAD+ + H2O <=> (2S,4S)-4-Hydroxy-2,3,4,5-tetrahydrodipicolinate + NADH + H+ (R04198, EC 1.17.1.8). Catalysed by 4-hydroxy-tetrahydrodipicolinate reductase: BA022_16240.
* (2S,4S)-4-Hydroxy-2,3,4,5-tetrahydrodipicolinate => 2,3,4,5-Tetrahydrodipicolinate. 2,3,4,5-Tetrahydrodipicolinate + NADP+ + H2O <=> (2S,4S)-4-Hydroxy-2,3,4,5-tetrahydrodipicolinate + NADPH + H+ (R04199, EC 1.17.1.8). Catalysed by 4-hydroxy-tetrahydrodipicolinate reductase: BA022_16240.
* (S)-4-Hydroxymandelate => 4-Hydroxyphenylglyoxylate. (S)-4-Hydroxymandelate + Oxygen <=> 4-Hydroxyphenylglyoxylate + Hydrogen peroxide (R06633, EC 1.1.3.46). Catalysed by 4-hydroxymandelate oxidase: BA022_12275.

## Other genes on the map
* BA022_00820: aspartate-semialdehyde dehydrogenase [K00133; EC 1.2.1.11]

## Compounds on the reference map, across all species
S-Adenosyl-L-methionine; Pyruvate; L-Aspartate; Sulfate; L-Arginine; L-Serine; L-Tyrosine; L-Threonine; Adenylyl sulfate; L-Aspartate 4-semialdehyde; Isonocardicin A; 3-(4-Hydroxyphenyl)pyruvate; Nocardicin E; Nocardicin A; 4-Phospho-L-aspartate; (S)-4-Hydroxymandelate; 4-Hydroxyphenylglyoxylate; 2,3,4,5-Tetrahydrodipicolinate; N-Acetyl-L-2-amino-6-oxopimelate; L-4-Hydroxyphenylglycine; SQ 26180; Nocardicin C; Isonocardicin C; Nocardicin G; (2S,4S)-4-Hydroxy-2,3,4,5-tetrahydrodipicolinate; C20911; C20912; C20913; C20914; C20915; C20916; Tabtoxin; Tabtoxinine-beta-lactam; Isotabtoxin; Tabtoxinine-delta-lactam; N1-Acetyl-tabtoxinine-beta-lactam; Sulfazecin; MM 42842; 3alpha-Hydroxy-3-aminoacylmonobactamic acid

## Related pathways
* Alanine, aspartate and glutamate metabolism; Glycine, serine and threonine metabolism; Lysine biosynthesis; Phenylalanine, tyrosine and tryptophan biosynthesis
